Organism: Magnolia biondii
Source: MapMan bin assignment (PLAZA 5.0)

Genes assigned to this bin (1):
- MBI07_g19432_MAGBIO

MapMan bin: Chromatin organisation > post-translational histone modification > histone arginine methylation > TDRD3-TOP3B methyl-arginine reader complex > topoisomerase component TOP3b
Identifier: 12.3.4.3.2
Parent bin: Chromatin organisation > post-translational histone modification > histone arginine methylation > TDRD3-TOP3B methyl-arginine reader complex
